Organism: Anaerococcus obesiensis. Proteins placed by automatic annotation (unreviewed entries).

Sub-pathway: (S)-malate from fumarate
Step 1 of 1: fumarate hydratase (EC 4.2.1.2). Genes: fumC (I6H46_00640, A0A7T7UTZ5)
  (S)-malate = fumarate + H2O [RHEA:12460]

Pathway: tricarboxylic acid cycle (carbohydrate metabolism) in Anaerococcus obesiensis.
